AMP biosynthesis via salvage pathway in Okibacterium fritillariae

Class: Purine metabolism. Proteins placed by automatic annotation (unreviewed entries).

Sub-pathway: AMP from ADP
Step 1 of 1: adenylate kinase (EC 2.7.4.3). Genes: adk (SAMN06309945_1966, A0A1T5K713)
  AMP + ATP = 2 ADP [RHEA:12973]

Sub-pathway: AMP from adenine
Step 1 of 1: adenine phosphoribosyltransferase (EC 2.4.2.7). Genes: apt (SAMN06309945_2385, A0A1T5KM98)
  AMP + diphosphate = 5-phospho-alpha-D-ribose 1-diphosphate + adenine [RHEA:16609]
